# Cushing syndrome - Panthera leo (lion)
KEGG pathway plez04934
Organism: Panthera leo (lion) (Eukaryotes > Animals > Mammals > Carnivora)
Projected from a reference pathway through KEGG orthologs, so not all of it need apply to this organism.
Class: Human Diseases > Endocrine and metabolic disease

## Interactions and regulation (reference wiring, genes placed by orthology)
* CRH activates CRHR1/CRHR2.
* CRHR1/CRHR2 activates GNAS/122215360 [GNAS].
* GNAS/122215360 [GNAS] activates ADCY1 group (ADCY1, ADCY2, ADCY3, ADCY4, ADCY5, ADCY6, ADCY7, ADCY8, ADCY9).
* ADCY1 group activates 3',5'-Cyclic AMP.
* 3',5'-Cyclic AMP activates PRKACA/PRKACB.
* PRKACA/PRKACB activates CACNA1C/CACNA1D/CACNA1S.
* PRKACA/PRKACB activates RAP1A/RAP1B and CREB1 group (CREB1, ATF2, ATF4, CREB3L1, CREB3, CREB3L4, CREB3L2, CREB3L3, CREB5, ATF6B) by phosphorylation.
* RAP1A/RAP1B activates BRAF.
* BRAF activates MAP2K1/MAP2K2 by phosphorylation.
* MAP2K1/MAP2K2 activates MAPK1/MAPK3 by phosphorylation.
* MAPK1/MAPK3 activates NR4A1 by phosphorylation.
* NR4A1 induces expression of POMC.
* CREB1 group induces expression of POMC.
* The complex of MEN1 + ASH2L group (ASH2L, RBBP5, WDR5, WDR5B, KMT2A, KMT2D) induces expression of CDKN2C, 122205666 [CDKN2B], 122204933 [CDKN2A] and CDKN1B.
* 122204933 [CDKN2A] inhibits the complex of CCND1 + CDK4/CDK6.
* The complex of CCND1 + CDK4/CDK6 phosphorylates RB1.
* RB1 has lost its interaction with E2F1/E2F2/E2F3.
* 122205666 [CDKN2B] inhibits the complex of CCND1 + CDK4/CDK6.
* CDKN2C inhibits the complex of CCND1 + CDK4/CDK6.
* CDKN1B inhibits the complex of CDK2 + CCNE1/CCNE2.
* The complex of CDK2 + CCNE1/CCNE2 phosphorylates RB1.
* RASD1 has lost its interaction with GNAI1/GNAI2/GNAI3.
* GNAI1/GNAI2/GNAI3 inhibits ADCY1 group.
* Calcium cation activates CAMK2G group (CAMK2G, CAMK2B, CAMK2D, CAMK2A).
* CAMK2G group activates RAP1A/RAP1B.
* 2,3,7,8-Tetrachlorodibenzodioxin binds the complex of AHR/122198654 [AHR] + AIP/AIPL1.
* The complex of AHR/122198654 [AHR] + ARNT induces expression of CDKN1B.
* CDKN1A inhibits the complex of CDK2 + CCNE1/CCNE2.
* USP8 activates EGFR.
* EGFR indirectly activates MAPK1/MAPK3.
* POMC activates the complex of MRAP + MC2R.
* AGT activates AGTR1.
* AGTR1 activates GNAQ/GNA11.
* GNAQ/GNA11 activates PLCB3 group (PLCB3, PLCB1, PLCB4, PLCB2).
* PLCB3 group activates D-myo-Inositol 1,4,5-trisphosphate.
* D-myo-Inositol 1,4,5-trisphosphate activates ITPR1/ITPR2/ITPR3.
* MC2R activates GNAS/122215360 [GNAS].
* PRKACA/PRKACB inhibits KCNK2.
* PRKACA/PRKACB activates NR5A1, NR4A1, SP1, PBX1 and CREB1 group.
* NR5A1 induces expression of 122210855 [CYP11B1], 122202542 [CYP17A], STAR and NCEH1.
* CREB1 group induces expression of STAR, 122210855 [CYP11B1], 122202542 [CYP17A] and NCEH1.
* PBX1 induces expression of 122210855 [CYP11B1], 122202542 [CYP17A], STAR and NCEH1.
* SP1 induces expression of 122210855 [CYP11B1], 122202542 [CYP17A], STAR and NCEH1.
* NR4A1 induces expression of 122210855 [CYP11B1], 122202542 [CYP17A], STAR and NCEH1.
* Calcium cation inhibits KCNK2.
* WNT2 group (WNT2, WNT2B, WNT4, WNT5A, WNT5B, WNT6, WNT7A, WNT7B, WNT8A, WNT9B, WNT9A, WNT10B, WNT10A, WNT11, WNT16, WNT1) activates FZD1 group (FZD1, FZD7, FZD2, FZD3, FZD4, FZD8, FZD5, FZD6, FZD10, FZD9).
* FZD1 group activates DVL2/DVL1/DVL3.
* DVL2/DVL1/DVL3 inhibits GSK3B.
* GSK3B inhibits the complex of APC2/APC + AXIN1/AXIN2 + CTNNB1 by phosphorylation.
* The complex of APC2/APC + AXIN1/AXIN2 + CTNNB1 activates TCF7/TCF7L2/LEF1.

## Genes
* 122228558: 3beta-hydroxy-Delta5-steroid dehydrogenase / steroid Delta-isomerase [K00070; EC 1.1.1.145, 5.3.3.1]
* WNT2 (122213532): wingless-type MMTV integration site family, member 2 [K00182]
* WNT2B (122228411): wingless-type MMTV integration site family, member 2 [K00182]
* WNT4 (122228536): wingless-type MMTV integration site family, member 4 [K00408]
* WNT5A (122214470): wingless-type MMTV integration site family, member 5 [K00444]
* WNT5B (122224081): wingless-type MMTV integration site family, member 5 [K00444]
* WNT6 (122228259): wingless-type MMTV integration site family, member 6 [K00445]
* 122210855: steroid 11beta-monooxygenase [K00497; EC 1.14.15.4]
* 122221804: cholesterol monooxygenase (side-chain-cleaving) [K00498; EC 1.14.15.6]
* 122202542: steroid 17alpha-monooxygenase / 17alpha-hydroxyprogesterone deacetylase [K00512; EC 1.14.14.19, 1.14.14.32]
* 122219727: steroid 21-monooxygenase [K00513; EC 1.14.14.16]
* WNT7A (122204317): wingless-type MMTV integration site family, member 7 [K00572]
* WNT7B (122223763): wingless-type MMTV integration site family, member 7 [K00572]
* WNT8A (122200421): protein Wnt-8a [K00714]
* WNT9B (122206905): wingless-type MMTV integration site family, member 9 [K01064]
* WNT9A (122215870): wingless-type MMTV integration site family, member 9 [K01064]
* WNT10B (122225642): wingless-type MMTV integration site family, member 10 [K01357]
* WNT10A (122228261): wingless-type MMTV integration site family, member 10 [K01357]
* WNT11 (122199936): wingless-type MMTV integration site family, member 11 [K01384]
* WNT16 (122210448): wingless-type MMTV integration site family, member 16 [K01558]
* FH (122212148): fumarate hydratase, class II [K01679; EC 4.2.1.2]
* APC2 (122213675): (RefSeq) adenomatous polyposis coli protein 2 isoform X1 [K02085]
* APC (122224009): (RefSeq) adenomatous polyposis coli protein isoform X1 [K02085]
* CDK4 (122224752): cyclin-dependent kinase 4 [K02089; EC 2.7.11.22]
* CDK6 (122207690): cyclin-dependent kinase 6 [K02091; EC 2.7.11.22]
* CTNNB1 (122229389): catenin beta 1 [K02105]
* AXIN1 (122209483): axin 1 [K02157]
* CDK2 (122224672): cyclin-dependent kinase 2 [K02206; EC 2.7.11.22]
* FZD2 (122206567): frizzled 2 [K02235]
* FZD3 (122217657): frizzled 3 [K02329]
* DVL2 (122206052): segment polarity protein dishevelled [K02353]
* DVL1 (122227077): segment polarity protein dishevelled [K02353]
* DVL3 (122230033): segment polarity protein dishevelled [K02353]
* FZD4 (122200330): frizzled 4 [K02354]
* FZD8 (122224052): frizzled 5/8 [K02375]
* FZD5 (122226557): frizzled 5/8 [K02375]
* FZD6 (122211069): frizzled 6 [K02376]
* FZD1 (122207374): frizzled 1/7 [K02432]
* FZD7 (122226499): frizzled 1/7 [K02432]
* TCF7 (122217706): transcription factor 7 [K02620]
* FZD10 (122203612): frizzled 9/10 [K02842]
* FZD9 (122209320): frizzled 9/10 [K02842]
* GSK3B (122229720): glycogen synthase kinase 3 beta [K03083; EC 2.7.11.26]
* WNT1 (122225643): wingless-type MMTV integration site family, member 1 [K03209]
* AGTR1 (122229703): angiotensin II receptor type 1 [K04166]
* MC2R (122203760): melanocortin 2 receptor [K04200]
* PRKACA (122214051): protein kinase A [K04345; EC 2.7.11.11]
* PRKACB (122227724): protein kinase A [K04345; EC 2.7.11.11]
* RAP1A (122228387): Ras-related protein Rap-1A [K04353]
* EGFR (122205603): epidermal growth factor receptor [K04361; EC 2.7.10.1]
* BRAF (122212673): B-Raf proto-oncogene serine/threonine-protein kinase [K04365; EC 2.7.11.1]
* MAP2K1 (122221892): mitogen-activated protein kinase kinase 1 [K04368; EC 2.7.12.2]
* MAP2K2 (122213780): mitogen-activated protein kinase kinase 2 [K04369; EC 2.7.12.2]
* MAPK1 (122203763): mitogen-activated protein kinase 1/3 [K04371; EC 2.7.11.24]
* MAPK3 (122209715): mitogen-activated protein kinase 1/3 [K04371; EC 2.7.11.24]
* ATF4 (122225150): cyclic AMP-dependent transcription factor ATF-4 [K04374]
* AXIN2 (122206748): axin 2 [K04385]
* ATF2 (122226271): cyclic AMP-dependent transcription factor ATF-2 [K04450]
* NR4A1 (122224573): nuclear receptor subfamily 4 group A member 1 [K04465]
* TCF7L2 (122202378): transcription factor 7-like 2 [K04491]
* LEF1 (122217968): lymphoid enhancer-binding factor 1 [K04492]
* CCND1 (122199681): G1/S-specific cyclin-D1 [K04503]
* CAMK2G (122202005): calcium/calmodulin-dependent protein kinase (CaM kinase) II [K04515; EC 2.7.11.17]
* CAMK2B (122205065): calcium/calmodulin-dependent protein kinase (CaM kinase) II [K04515; EC 2.7.11.17]
* CAMK2D (122217937): calcium/calmodulin-dependent protein kinase (CaM kinase) II [K04515; EC 2.7.11.17]
* CAMK2A (122226322): calcium/calmodulin-dependent protein kinase (CaM kinase) II [K04515; EC 2.7.11.17]
* CRHR1 (122206998): corticotropin releasing hormone receptor 1 [K04578]
* CRHR2 (122209526): corticotropin releasing hormone receptor 2 [K04579]
* GNAI1 (122206866): guanine nucleotide-binding protein G(i) subunit alpha [K04630]
* GNAI2 (122214373): guanine nucleotide-binding protein G(i) subunit alpha [K04630]
* GNAI3 (122228292): guanine nucleotide-binding protein G(i) subunit alpha [K04630]
* GNAS (122215356): guanine nucleotide-binding protein G(s) subunit alpha [K04632]
* 122215360: guanine nucleotide-binding protein G(s) subunit alpha [K04632]
* GNAQ (122204407): guanine nucleotide-binding protein G(q) subunit alpha [K04634]
* GNA11 (122213746): guanine nucleotide-binding protein subunit alpha-11 [K04635]
* SP1 (122224615): transcription factor Sp1 [K04684]
* 122205666: cyclin-dependent kinase inhibitor 2B [K04685]
* CACNA1C (122224071): voltage-dependent calcium channel L type alpha-1C [K04850]
* CACNA1D (122213106): voltage-dependent calcium channel L type alpha-1D [K04851]
* CACNA1G (122206381): voltage-dependent calcium channel T type alpha-1G [K04854]
* CACNA1H (122209722): voltage-dependent calcium channel T type alpha-1H [K04855]
* CACNA1I (122225151): voltage-dependent calcium channel T type alpha-1I [K04856]
* CACNA1S (122212066): voltage-dependent calcium channel L type alpha-1S [K04857]
* KCNA4 (122200955): potassium voltage-gated channel Shaker-related subfamily A member 4 [K04877]
* KCNK2 (122212255): potassium channel subfamily K member 2 [K04913]
* KCNK3 (122216527): potassium channel subfamily K member 3 [K04914]
* ITPR1 (122214597): inositol 1,4,5-triphosphate receptor type 1 [K04958]
* ITPR2 (122224364): inositol 1,4,5-triphosphate receptor type 2 [K04959]
* ITPR3 (122219786): inositol 1,4,5-triphosphate receptor type 3 [K04960]
* POMC (122215271): proopiomelanocortin [K05228]
* CRH (122210499): corticotropin-releasing hormone [K05256]
* PLCB3 (122200177): phosphatidylinositol phospholipase C, beta [K05858; EC 3.1.4.11]
* PLCB1 (122215803): phosphatidylinositol phospholipase C, beta [K05858; EC 3.1.4.11]
* PLCB4 (122215806): phosphatidylinositol phospholipase C, beta [K05858; EC 3.1.4.11]
* PLCB2 (122222194): phosphatidylinositol phospholipase C, beta [K05858; EC 3.1.4.11]
* CREB1 (122226550): cyclic AMP-responsive element-binding protein 1 [K05870]
* RB1 (122206562): retinoblastoma-associated protein [K06618]
* E2F3 (122219520): transcription factor E2F3 [K06620]
* 122204933: cyclin-dependent kinase inhibitor 2A [K06621]
* CDKN2C (122227027): cyclin-dependent kinase inhibitor 2C [K06622]
* CDKN1B (122224265): cyclin-dependent kinase inhibitor 1B [K06624]
* CDKN1A (122219837): cyclin-dependent kinase inhibitor 1A [K06625]
* CCNE1 (122208564): G1/S-specific cyclin-E1 [K06626]
* CCNE2 (122211278): G1/S-specific cyclin-E1 [K06626]
* RAP1B (122224810): Ras-related protein Rap-1B [K07836]
* RASD1 (122206395): RAS, dexamethasone-induced Ras-related protein 1 [K07843]
* ADCY1 (122205274): adenylate cyclase 1 [K08041; EC 4.6.1.1]
* ADCY2 (122228354): adenylate cyclase 2 [K08042; EC 4.6.1.1]
* ADCY3 (122216552): adenylate cyclase 3 [K08043; EC 4.6.1.1]
* ADCY4 (122222398): adenylate cyclase 4 [K08044; EC 4.6.1.1]
* ADCY5 (122198936): adenylate cyclase 5 [K08045; EC 4.6.1.1]
* ADCY6 (122224489): adenylate cyclase 6 [K08046; EC 4.6.1.1]
* ADCY7 (122207782): adenylate cyclase 7 [K08047; EC 4.6.1.1]
* ADCY8 (122210738): adenylate cyclase 8 [K08048; EC 4.6.1.1]
* ADCY9 (122210318): adenylate cyclase 9 [K08049; EC 4.6.1.1]
* NR5A1 (122204828): steroidogenic factor 1 [K08560]
* CREB5 (122209186): cyclic AMP-responsive element-binding protein 5 [K09047]
* CREB3L1 (122200155): cyclic AMP-responsive element-binding protein 3 [K09048]
* CREB3 (122204981): cyclic AMP-responsive element-binding protein 3 [K09048]
* CREB3L4 (122211899): cyclic AMP-responsive element-binding protein 3 [K09048]
* CREB3L2 (122212132): cyclic AMP-responsive element-binding protein 3 [K09048]
* CREB3L3 (122213267): cyclic AMP-responsive element-binding protein 3 [K09048]
* ATF6B (122219725): cyclic AMP-dependent transcription factor ATF-6 beta [K09049]
* 122198654: aryl hydrocarbon receptor [K09093]
* AHR (122208463): aryl hydrocarbon receptor [K09093]
* ARNT (122228681): aryl hydrocarbon receptor nuclear translocator [K09097]
* KMT2A (122201062): [histone H3]-lysine4 N-trimethyltransferase MLL1 [K09186; EC 2.1.1.354]
* KMT2D (122224500): histone-lysine N-methyltransferase 2D isoform X1 [K09187; EC 2.1.1.354]
* PBX1 (122212267): pre-B-cell leukemia transcription factor 1 [K09355]
* E2F2 (122227484): transcription factor E2F2 [K09389]
* AGT (122201886): angiotensinogen [K09821]
* USP8 (122222048): ubiquitin carboxyl-terminal hydrolase 8 [K11839; EC 3.4.19.12]
* LDLR (122213978): low-density lipoprotein receptor [K12473]
* PDE11A (122226300): dual 3',5'-cyclic-AMP and -GMP phosphodiesterase 11 [K13298; EC 3.1.4.17, 3.1.4.35]
* SCARB1 (122204165): scavenger receptor class B, member 1 [K13885]
* NCEH1 (122230300): neutral cholesterol ester hydrolase 1 [K14349; EC 3.1.1.-]
* RBBP5 (122211460): COMPASS component SWD1 [K14961]
* WDR5 (122204469): COMPASS component SWD3 [K14963]
* WDR5B (122230208): COMPASS component SWD3 [K14963]
* ASH2L (122217621): Set1/Ash2 histone methyltransferase complex subunit ASH2 [K14964]
* MEN1 (122200570): menin [K14970]
* ORAI1 (122203681): calcium release-activated calcium channel protein 1 [K16056]
* STAR (122217617): steroidogenic acute regulatory protein, mitochondrial [K16931]
* E2F1 (122215649): transcription factor E2F1 [K17454]
* AIP (122199298): AH receptor-interacting protein [K17767]
* AIPL1 (122206685): AH receptor-interacting protein [K17767]
* PDE8A (122221567): high affinity cAMP-specific and IBMX-insensitive 3',5'-cyclic phosphodiesterase 8 [K18437; EC 3.1.4.53]
* PDE8B (122221895): high affinity cAMP-specific and IBMX-insensitive 3',5'-cyclic phosphodiesterase 8 [K18437; EC 3.1.4.53]
* MRAP (122229576): melanocortin-2 receptor accessory protein [K22398]
* ARMC5 (122210105): armadillo repeat-containing protein 5 [K22499]
